Organism: Chara braunii
Source: MapMan bin assignment (PLAZA 5.0)

Proteome (42):
CBR_g11949, CBR_g12084, CBR_g22318, CBR_g11064, CBR_g26033, CBR_g26483, CBR_g8278, CBR_g16041, CBR_g28482, CBR_g20003, CBR_g34154, CBR_g5657, CBR_g422, CBR_g40858, CBR_g27743, CBR_g72634, CBR_g36661, CBR_g8986, CBR_g44333, CBR_g31251, CBR_g34156, CBR_g39666, CBR_g24283, CBR_g19626, CBR_g40516,
CBR_g38159, CBR_g1214, CBR_g52331, CBR_g8281, CBR_g22973, CBR_g6495, CBR_g21828, CBR_g74640, CBR_g32357, CBR_g17958, CBR_g6399, CBR_g51369, CBR_g4803, CBR_g40843, CBR_g52047, CBR_g878, CBR_g50650

Processome (29):
CBR_g11128, CBR_g12704, CBR_g19186, CBR_g19437, CBR_g21842, CBR_g22381, CBR_g22944, CBR_g23809, CBR_g24285, CBR_g26031, CBR_g26354, CBR_g26482, CBR_g29896, CBR_g3060, CBR_g31037, CBR_g31384, CBR_g34460, CBR_g37218, CBR_g37736, CBR_g4135, CBR_g44269, CBR_g4867, CBR_g49013, CBR_g50978, CBR_g51007,
CBR_g52693, CBR_g5707, CBR_g57871, CBR_g984

MapMan bin: Protein biosynthesis > ribosome biogenesis > small ribosomal subunit (SSU)
Identifier: 17.1.3
Parent bin: Protein biosynthesis > ribosome biogenesis
Child terms with annotated genes: Protein biosynthesis > ribosome biogenesis > small ribosomal subunit (SSU) > SSU proteome (42); Protein biosynthesis > ribosome biogenesis > small ribosomal subunit (SSU) > SSU processome (29)
